5-methoxycarbonylmethyl-2-thiouridine-tRNA biosynthesis in Venustampulla echinocandica

Class: tRNA modification. Proteins placed by automatic annotation (unreviewed entries).

Member: molybdopterin synthase sulfurtransferase (EC 2.8.1.11); molybdopterin-synthase adenylyltransferase (EC 2.7.7.80). Genes: uba4 (BP5553_00020, A0A370TWZ1)
  [molybdopterin-synthase sulfur-carrier protein]-C-terminal Gly-Gly-AMP + S-sulfanyl-L-cysteinyl-[cysteine desulfurase] + AH2 = [molybdopterin-synthase sulfur-carrier protein]-C-terminal-Gly-aminoethanethioate + L-cysteinyl-[cysteine desulfurase] + A + AMP + 2 H(+) [RHEA:48612]
  [molybdopterin-synthase sulfur-carrier protein]-C-terminal Gly-Gly + ATP + H(+) = [molybdopterin-synthase sulfur-carrier protein]-C-terminal Gly-Gly-AMP + diphosphate [RHEA:43616]
Member: tRNA carboxymethyluridine synthase (EC 2.3.1.311). Genes: BP5553_03708 (A0A370TV73)
  uridine(34) in tRNA + acetyl-CoA + S-adenosyl-L-methionine + H2O = 5-(carboxymethyl)uridine(34) in tRNA + 5'-deoxyadenosine + L-methionine + CoA + 2 H(+) [RHEA:61020]
Other members. Genes: BP5553_10231 (A0A370T9N0), BP5553_09630 (A0A370TBI9), BP5553_07186 (A0A370TIR5), BP5553_07262 (A0A370TIZ5), BP5553_07263 (A0A370TJ09), BP5553_05488 (A0A370TR92), NCS6 (BP5553_03807, A0A370TVA6), NCS2 (BP5553_04051, A0A370TW06)
